Peptidoglycan degradation in Pluralibacter gergoviae

Class: Cell wall degradation. Proteins placed by automatic annotation (unreviewed entries).

Member. Genes: mpaA (ABW06_03220, A0A0J5LAM4)
  L-alanyl-gamma-D-glutamyl-meso-2,6-diaminopimelate + H2O = L-alanyl-D-glutamate + meso-2,6-diaminopimelate [RHEA:28398]
